Organism: Boudabousia tangfeifanii. Proteins placed by automatic annotation (unreviewed entries).

Sub-pathway: glycine from L-serine
Step 1 of 1: glycine hydroxymethyltransferase (EC 2.1.2.1). Genes: glyA (BK816_06650, A0A1D9ML41)
  (6R)-5,10-methylene-5,6,7,8-tetrahydrofolate + glycine + H2O = (6S)-5,6,7,8-tetrahydrofolate + L-serine [RHEA:15481]

Pathway: glycine biosynthesis (amino-acid biosynthesis) in Boudabousia tangfeifanii.
